AGORA2 Herbaspirillum huttiense AU6965 10 3: Beta-alanine metabolism
Organism: Herbaspirillum huttiense AU6965 10 3
5 reactions and 10 genes.
Reactions are grouped by the subsystem they have in other AGORA2 strains.

reaction | equation | compartment | EC | gene rule | PMID
Aminobutyraldehyde Dehydrogenase | 4-Aminobutanal + H2O + NAD+ => 4-Aminobutanoate + 2 H+ + NADH | cytoplasm | 1.2.1.-, 1.2.1.19, 1.2.1.3 | Herbaspirillum_huttiense_AU6965_10_3__.RAST.CDS.2232 or Herbaspirillum_huttiense_AU6965_10_3__.RAST.CDS.3731 or Herbaspirillum_huttiense_AU6965_10_3__.RAST.CDS.3872 or Herbaspirillum_huttiense_AU6965_10_3__.RAST.CDS.3963 or Herbaspirillum_huttiense_AU6965_10_3__.RAST.CDS.1195 or Herbaspirillum_huttiense_AU6965_10_3__.RAST.CDS.332 or Herbaspirillum_huttiense_AU6965_10_3__.RAST.CDS.4881 or Herbaspirillum_huttiense_AU6965_10_3__.RAST.CDS.832 | -
4-Aminobutyraldehyde:nad[c]+ oxidoreductase | 4-Aminobutanal + H2O + NADP+ <=> 4-Aminobutanoate + 2 H+ + NADPH | cytoplasm | 1.2.1.3 | Herbaspirillum_huttiense_AU6965_10_3__.RAST.CDS.332 or Herbaspirillum_huttiense_AU6965_10_3__.RAST.CDS.1195 or Herbaspirillum_huttiense_AU6965_10_3__.RAST.CDS.3963 or Herbaspirillum_huttiense_AU6965_10_3__.RAST.CDS.832 or Herbaspirillum_huttiense_AU6965_10_3__.RAST.CDS.4881 or Herbaspirillum_huttiense_AU6965_10_3__.RAST.CDS.3731 or Herbaspirillum_huttiense_AU6965_10_3__.RAST.CDS.2232 or Herbaspirillum_huttiense_AU6965_10_3__.RAST.CDS.3872 | -
Aspartate 1-Decarboxylase | L-aspartate + H+ => beta-alanine + CO2 | cytoplasm | 4.1.1.11, 4.1.1.15 | Herbaspirillum_huttiense_AU6965_10_3__.RAST.CDS.2624 | -
B-alanine-pyruvate aminotransferase | beta-alanine + Pyruvate <=> L-alanine + 3-oxopropanoate | cytoplasm | 2.6.1.18 | Herbaspirillum_huttiense_AU6965_10_3__.RAST.CDS.1400 | -
Beta-Aminopropion Aldehyde:NAD+ Oxidoreductase | beta-Aminopropion aldehyde + H2O + NAD+ => beta-alanine + 2 H+ + NADH | cytoplasm | - | Herbaspirillum_huttiense_AU6965_10_3__.RAST.CDS.3872 or Herbaspirillum_huttiense_AU6965_10_3__.RAST.CDS.3731 or Herbaspirillum_huttiense_AU6965_10_3__.RAST.CDS.2232 or Herbaspirillum_huttiense_AU6965_10_3__.RAST.CDS.4881 or Herbaspirillum_huttiense_AU6965_10_3__.RAST.CDS.832 or Herbaspirillum_huttiense_AU6965_10_3__.RAST.CDS.1195 or Herbaspirillum_huttiense_AU6965_10_3__.RAST.CDS.332 or Herbaspirillum_huttiense_AU6965_10_3__.RAST.CDS.3963 | -